Path2Models BMID000000141278: Monoterpenoid biosynthesis
Organism: Mesorhizobium opportunistum (strain LMG 24607 / HAMBI 3007 / WSM2075)
2 reactions.
The model assigns no subsystems; reactions are grouped by the KEGG pathway of their KEGG reaction, so a group may be only a fragment of its pathway. Arrows are two-way because the pipeline did not curate directions.

reaction | equation | compartment | EC | gene rule | PMID
geranyl-diphosphate diphosphate-lyase [(3S)-linalool-forming] | Geranyl diphosphate + H2O <-> diphosphate(3-) + (S)-linalool | intracellular | 4.2.3.-, 4.2.3.25 | - | -
geranyl-diphosphate diphosphate-lyase [(3R)-linalool-forming] | Geranyl diphosphate + H2O <-> diphosphate(3-) + (R)-linalool | intracellular | 4.2.3.26 | - | -